EMBL GEMs Skermanella aerolata KACC 11604 5416T 32: Pentose phosphate pathway
Organism: Skermanella aerolata KACC 11604 5416T 32
12 reactions and 19 genes.
The model file names no subsystems; reactions are grouped by the subsystem or pathway that their identifiers have in BiGG, VMH, KEGG or MetaCyc, so a group may be only a fragment of its pathway.

- NADP+ + Beta D glucose 6 phosphate -> 6-phospho-D-glucono-1,5-lactone + H+ + NADPH in the cytosol. Beta-D-Glucose-6-phosphate NADP+ 1-oxoreductase (EC 1.1.1.49), encoded by WP_044425313.1.
- D-Glucose 6-phosphate + NADP+ <-> 6-phospho-D-glucono-1,5-lactone + H+ + NADPH in the cytosol. Glucose 6-phosphate dehydrogenase (EC 1.1.1.49), encoded by WP_044425313.1.
- 6-phospho-D-glucono-1,5-lactone + H2O -> 6-Phospho-D-gluconate + H+ in the cytosol. 6-phosphogluconolactonase (EC 3.1.1.31), encoded by WP_044426305.1 or WP_044435873.1.
- 6-Phospho-D-gluconate -> 2-Dehydro-3-deoxy-D-gluconate 6-phosphate + H2O in the cytosol. 6-phosphogluconate dehydratase (EC 4.2.1.12), encoded by WP_044425312.1.
- 2-Dehydro-3-deoxy-D-gluconate 6-phosphate -> Glyceraldehyde 3-phosphate + Pyruvate in the cytosol. 2-dehydro-3-deoxy-phosphogluconate aldolase (EC 4.1.2.55), encoded by WP_044425311.1.
- Glyceraldehyde 3-phosphate + Sedoheptulose 7-phosphate <-> D-Erythrose 4-phosphate + D-Fructose 6-phosphate in the cytosol. Transaldolase (EC 2.2.1.2), encoded by WP_044429976.1 or WP_044437509.1.
- Sedoheptulose 1,7-bisphosphate <-> Dihydroxyacetone phosphate + D-Erythrose 4-phosphate in the cytosol. Sedoheptulose 1,7-bisphosphate D-glyceraldehyde-3-phosphate-lyase (EC 4.1.2.13), encoded by WP_044434910.1.
- D-Erythrose 4-phosphate + D-Xylulose 5-phosphate <-> D-Fructose 6-phosphate + Glyceraldehyde 3-phosphate in the cytosol. Transketolase (EC 2.2.1.1), encoded by WP_084721285.1 or (WP_044430770.1 and WP_084720833.1) or (WP_044432896.1 and WP_084721112.1) or (WP_044436481.1 and WP_084721112.1).
- Alpha-D-Ribose 5-phosphate + D-Xylulose 5-phosphate <-> Glyceraldehyde 3-phosphate + Sedoheptulose 7-phosphate in the cytosol. Transketolase (EC 2.2.1.1), encoded by WP_084721285.1 or (WP_044430770.1 and WP_084720833.1) or (WP_044432896.1 and WP_084721112.1) or (WP_044436481.1 and WP_084721112.1).
- ATP + Sedoheptulose 7-phosphate -> ADP + H+ + Sedoheptulose 1,7-bisphosphate in the cytosol. Phosphofructokinase (s7p) (EC 2.7.1.11), encoded by WP_044427674.1.
- Alpha-D-Ribose 5-phosphate <-> D-Ribulose 5-phosphate in the cytosol. Ribose-5-phosphate isomerase (EC 5.3.1.6), encoded by WP_044434933.1 or WP_044437073.1.
- D-Ribulose 5-phosphate <-> D-Xylulose 5-phosphate in the cytosol. Ribulose 5-phosphate 3-epimerase (EC 5.1.3.1), encoded by WP_044428809.1 or WP_044434917.1.